AGORA2 Anaerococcus lactolyticus ATCC 51172: genome-scale metabolic model of Anaerococcus lactolyticus ATCC 51172 (version 2.01)
AGORA2 reconstructs the metabolism of human-associated microbes: drafts from KBase/ModelSEED refined with the DEMETER pipeline (Heinken et al. 2023, PMID 36658342).

The model has 887 reactions, 815 metabolites and 479 genes. Metabolites by compartment: cytosol 697, extracellular space 118.

Subsystems (reactions, genes):
- Glycerophospholipid metabolism: 137, 11
- Transport, extracellular: 130, 104
- Exchange/demand reaction: 127, 111
- Fatty acid synthesis: 84, 5
- Nucleotide interconversion: 40, 16
- Glycolysis/gluconeogenesis: 30, 24
- Cell wall biosynthesis: 26, 14
- Pyrimidine synthesis: 21, 14
- Peptide metabolism: 18, 3
- Pyruvate metabolism: 15, 15
- Terpenoid backbone biosynthesis: 14, 7
- Ubiquinone and other terpenoid-quinone biosynthesis: 13, 1
- Citric acid cycle: 12, 12
- Pentose phosphate pathway: 12, 15
- Arginine and proline metabolism: 10, 14
- Folate metabolism: 10, 4
- NAD metabolism: 10, 7
- Purine catabolism: 9, 9
- Purine synthesis: 9, 9
- Galactose metabolism: 8, 6
- Aminosugar metabolism: 8, 8
- Methionine and cysteine metabolism: 8, 9
- Alanine and aspartate metabolism: 8, 7
- Starch and sucrose metabolism: 8, 5
- Glycine, serine, alanine, and threonine metabolism: 8, 11
- Valine, leucine, and isoleucine metabolism: 7, 5
- CoA synthesis: 7, 4
- Reactions with no subsystem: 7, 11
- Pyrimidine catabolism: 7, 6
- Butanoate metabolism: 6, 5
- Vitamin B6 metabolism: 6, 3
- Fatty acid oxidation: 6, 1
- Vitamin B12 metabolism: 6, 0
- Thiamine metabolism: 6, 6
- Fructose and mannose metabolism: 5, 5
- Glutamate metabolism: 5, 6
- Nucleotide salvage pathway: 4, 3
- Cholesterol metabolism: 4, 4
- Vitamin B2 metabolism: 4, 3
- Beta-alanine metabolism: 3, 1
- Glutathione metabolism: 3, 4
- Propanoate metabolism: 3, 3
- Drug metabolism: 2, 2
- Urea cycle: 2, 2
- Glyoxylate and dicarboxylate metabolism: 2, 2
- Lysine metabolism: 2, 1
- Phenylalanine metabolism: 2, 1
- Methane metabolism: 1, 1
- Tryptophan metabolism: 1, 1
- Heme synthesis: 1, 1
- Pentose and glucuronate interconversions: 1, 1
- tRNA Charging: 1, 1
- Biosynthesis of siderophore group nonribosomal peptides: 1, 1
- Histidine metabolism: 1, 1
- Squalene and cholesterol synthesis: 1, 1
- Oxidative phosphorylation: 1, 1
- Others: 1, 3
- Sulfur metabolism: 1, 3
- Tyrosine metabolism: 1, 1
- Unassigned: 1, 1